Golgi Cisternae Pericentriolar Stack Reorganization

Organism: Danio rerio
Source: Reactome R-DRE-162658; GO: Golgi inheritance (GO:0048313)

Inferred computationally, by protein orthology, from the curated human pathway; names of forms and residue numbers follow that pathway's proteins.

PMID: 20937827, 17182854, 12695496, 12015985, 9458043, 11739401, 15576368, 11447294, 10679020, 16533948, 15232108, 17431394, 11408587, 12839990, 18434598, 20083603, 9753325, 11285137, 18385516, 15678101

Parent pathway: Mitotic Prophase

Steps (the source gives no order):

Reaction 1: PLK1 phosphorylates GORASP1
Reaction: p-T216,S274,S373-GORASP1:p-S37-GOLGA2:p-RAB1:GTP:p-T210-PLK1 [Golgi membrane] + ATP [cytosol] => p-T216,S189,S274,S373-GORASP1:p-S37-GOLGA2:p-RAB1:GTP:p-T210-PLK1 [Golgi membrane] + ADP [cytosol]
Catalysed by: p-T216,S274,S373-GORASP1:p-S37-GOLGA2:p-RAB1:GTP:p-T210-PLK1 [Golgi membrane], protein serine/threonine kinase activity (active unit: p-T210-PLK1 (plk1)) (EC 2.7.11.-)
Where:
  p-T216,S274,S373-GORASP1:p-S37-GOLGA2:p-RAB1:GTP:p-T210-PLK1 = complex of p-T216,S274,S373-GORASP1:p-S37-GOLGA2:p-RAB1:GTP, p-T210-PLK1 (plk1)
  p-T216,S274,S373-GORASP1:p-S37-GOLGA2:p-RAB1:GTP = complex of p-RAB1:GTP, Ghost homologue of p-T216,S274,S373-GORASP1, phospho-golga2
  p-RAB1:GTP = complex of GTP, p-RAB1
  p-RAB1 = any of p-T195-RAB1A (zgc:171927), phospho-rab1ba
  p-T195-RAB1A (zgc:171927): with O-phospho-L-threonine at 195
  phospho-rab1ba: with O-phospho-L-threonine at 191
  phospho-golga2: with O-phospho-L-serine at 37
  p-T210-PLK1 (plk1): with O-phospho-L-threonine at 210
  p-T216,S189,S274,S373-GORASP1:p-S37-GOLGA2:p-RAB1:GTP:p-T210-PLK1 = complex of p-RAB1:GTP, Ghost homologue of p-S189,T216,S274,S373-GORASP1, p-T210-PLK1 (plk1), phospho-golga2
PMID: 20937827, 12839990, 11447294, 15678101

Reaction 2: MAPK3-3 or MAPK1 phosphorylate GORASP2
Reaction: GORASP2:BLZF1:RAB2A:GTP [Golgi membrane] + 2 ATP [cytosol] => 2 ADP [cytosol] + p-T222,225-GORASP2:BLZF1:RAB2A:GTP [Golgi membrane]
Catalysed by: p-ERK1b/p-ERK2 homodimer [cytosol], protein serine/threonine kinase activity (EC 2.7.11.-)
Where:
  GORASP2:BLZF1:RAB2A:GTP = complex of gorasp2, RAB2A:GTP, BLZF1
  RAB2A:GTP = complex of RAB2A, GTP
  p-T222,225-GORASP2:BLZF1:RAB2A:GTP = complex of RAB2A:GTP, BLZF1, p-T222,T225-GORASP2 (gorasp2)
  p-T222,T225-GORASP2 (gorasp2): with O-phospho-L-threonine at 225, O-phospho-L-threonine at 222
  p-ERK1b/p-ERK2 homodimer = any of p-Y204-MAPK3-3 homodimer, p-T185,Y187 MAPK1 dimer
  p-Y204-MAPK3-3 homodimer = complex of 2 p-Y204-MAPK3-3 (mapk3)
  p-Y204-MAPK3-3 (mapk3): with O4'-phospho-L-tyrosine at 204
  p-T185,Y187 MAPK1 dimer = complex of 2 p-T185,Y187-MAPK1 (mapk1)
  p-T185,Y187-MAPK1 (mapk1): with O-phospho-L-threonine at 185, O4'-phospho-L-tyrosine at 187
PMID: 17182854, 12695496, 11739401, 11408587, 18434598, 20083603, 19651986, 16533948, 18385516

Participating genes (9): blzf1, golga2, gorasp2, mapk1, mapk3, plk1, rab1ba, rab2a, zgc:171927